Glycogen biosynthesis in Syntrophothermus lipocalidus DSM 12680

Class: Glycan biosynthesis. Proteins placed by automatic annotation (unreviewed entries).

Member: starch synthase (EC 2.4.1.21). Genes: glgA (Slip_0519, D7CKR8)
  [(1->4)-alpha-D-glucosyl](n) + ADP-alpha-D-glucose = [(1->4)-alpha-D-glucosyl](n+1) + ADP + H(+) [RHEA:18189]
